Organism: Secale cereale
Source: MapMan bin assignment (PLAZA 5.0)

Component CSN1 (4):
GWHGASIY002291 GWHGASIY002300 GWHGASIY030135 GWHGASIY030145

Component CSN2 (1):
GWHGASIY014837

Component CSN3 (1):
GWHGASIY039637

Component CSN4 (1):
GWHGASIY037984

Component CSN5 (1):
GWHGASIY011182

Component CSN6 (1):
GWHGASIY020400

Component CSN8 (2):
GWHGASIY008900, GWHGASIY008902

MapMan bin: Protein homeostasis > ubiquitin-proteasome system > ubiquitin-fold protein deconjugation > RUB deconjugation > COP9 signalosome complex
Identifier: 19.2.3.3.1
Parent bin: Protein homeostasis > ubiquitin-proteasome system > ubiquitin-fold protein deconjugation > RUB deconjugation
Child terms with annotated genes: Protein homeostasis > ubiquitin-proteasome system > ubiquitin-fold protein deconjugation > RUB deconjugation > COP9 signalosome complex > component CSN1 (4); Protein homeostasis > ubiquitin-proteasome system > ubiquitin-fold protein deconjugation > RUB deconjugation > COP9 signalosome complex > component CSN2 (1); Protein homeostasis > ubiquitin-proteasome system > ubiquitin-fold protein deconjugation > RUB deconjugation > COP9 signalosome complex > component CSN3 (1); Protein homeostasis > ubiquitin-proteasome system > ubiquitin-fold protein deconjugation > RUB deconjugation > COP9 signalosome complex > component CSN4 (1); Protein homeostasis > ubiquitin-proteasome system > ubiquitin-fold protein deconjugation > RUB deconjugation > COP9 signalosome complex > component CSN5 (1); Protein homeostasis > ubiquitin-proteasome system > ubiquitin-fold protein deconjugation > RUB deconjugation > COP9 signalosome complex > component CSN6 (1); Protein homeostasis > ubiquitin-proteasome system > ubiquitin-fold protein deconjugation > RUB deconjugation > COP9 signalosome complex > component CSN8 (2)
